# Toluene degradation - Tistrella mobilis
KEGG pathway tmo00623
Organism: Tistrella mobilis (Prokaryotes > Bacteria > Alphaproteobacteria > Tistrella)
Projected from a reference pathway through KEGG orthologs, so not all of it need apply to this organism.
Class: Metabolism > Xenobiotics biodegradation and metabolism

[Reactions]
- 3-Methyl-cis,cis-hexadienedioate => 4-Methylmuconolactone. 4-Methylmuconolactone <=> 3-Methyl-cis,cis-hexadienedioate (R05300, EC 5.5.1.1). Catalysed by muconate cycloisomerase: TMO_b0059.
- 3-Methyl-cis,cis-hexadienedioate <=> 3-Methylmuconolactone (R09229, EC 5.5.1.1). Catalysed by muconate cycloisomerase: TMO_b0059.
- 3-Chloro-2-methyldienelactone => 3-Chloro-2-methylmaleylacetate. 3-Chloro-2-methyldienelactone + H2O <=> 3-Chloro-2-methylmaleylacetate (R09220, EC 3.1.1.45). Catalysed by carboxymethylenebutenolidase: TMO_0236, TMO_3410.
- 2-Chloro-5-methyl-cis-dienelactone => 2-Chloro-5-methylmaleylacetate. 2-Chloro-5-methyl-cis-dienelactone + H2O <=> 2-Chloro-5-methylmaleylacetate (R09222, EC 3.1.1.45). Catalysed by carboxymethylenebutenolidase: TMO_0236, TMO_3410.
